Pathway: Aminobenzoate degradation - Nibricoccus aquaticus HZ-65
KEGG pathway vbh00627
Organism: Nibricoccus aquaticus HZ-65 (Prokaryotes > Bacteria > Verrucomicrobiota > Nibricoccus)
Genes are placed on KEGG's reference pathway by orthology. The organism may not use every step.
Class: Metabolism > Xenobiotics biodegradation and metabolism

## Reactions
- Benzoyl phosphate => Benzoate. Benzoyl phosphate + H2O <=> Benzoate + Orthophosphate (R01421, EC 3.6.1.7). Catalysed by acylphosphatase: CMV30_00880.
- Benzamide => Benzoate. Benzamide + H2O <=> Benzoate + Ammonia (R05590, EC 3.5.1.4). Catalysed by amidase: CMV30_12740, CMV30_12770, CMV30_12775, CMV30_12780, CMV30_12785, CMV30_12790, CMV30_12795, CMV30_12830, CMV30_12835, CMV30_12885, CMV30_12890, CMV30_12745, CMV30_12765, CMV30_12805, CMV30_12810, CMV30_12845, CMV30_12850, CMV30_12865, CMV30_12870, CMV30_12875, CMV30_12880.
